EMBL GEMs Algoriphagus halophilus DSM 15292: Nucleotides and nucleic acids
Organism: Algoriphagus halophilus DSM 15292
3 reactions and 2 genes.
The model file names no subsystems; reactions are grouped by the subsystem or pathway that their identifiers have in BiGG, VMH, KEGG or MetaCyc, so a group may be only a fragment of its pathway.

1. Deoxycytidine kinase, EC 2.7.1.145, 2.7.1.213, 2.7.1.74
   ATP + Deoxycytidine -> ADP + DCMP + H+  (cytosol)
   Genes: WP_074224334.1

2. Phosphoribosylaminoimidazole synthetase, EC 6.3.3.1
   ATP + 2-(Formamido)-N1-(5-phospho-D-ribosyl)acetamidine -> ADP + 5-amino-1-(5-phospho-D-ribosyl)imidazole + H+ + Phosphate  (cytosol)
   Genes: WP_074226731.1

3. Uricase, EC 1.7.3.3
   2 H2O + O2 + Urate -> Allantoin + CO2 + Hydrogen peroxide  (cytosol)

Genes: WP_074224334.1, WP_074226731.1